Chloroalkane and chloroalkene degradation in Gardnerella kenyensis
Subsystem of 2026100.4 (emmamglass/bacterialvaginosis_interactions), a genome-scale metabolic model of Gardnerella kenyensis. It holds 3 reactions and 3 genes.
The model file names no subsystems; reactions are grouped by the subsystem or pathway that their identifiers have in BiGG, VMH, KEGG or MetaCyc, so a group may be only a fragment of its pathway.
The model names genes by KEGG entries, such as con:TQ29_04800. These are probably homologs, not this organism's own genes.

reaction | equation | compartment | EC | gene rule | PMID
Reduced Ferredoxin:Acetylene Oxidoreductase (Atp-Hydrolysing) | Ethyne + H2O + ATP + H+ + Reducedferredoxin <=> Ethylene + ADP + Phosphate + Oxidizedferredoxin | cytosol | 1.18.6.1 | con:TQ29_04800 | -
cis-3-Chloro-2-propene-1-ol:NAD+ oxidoreductase | cis-3-Chloro-2-propene-1-ol + NAD <=> cis-3-Chloroallyl aldehyde + NADH + H+ | cytosol | 1.1.1.1 | gva:HMPREF0424_0254 or gvg:HMPREF0421_20841 | -
rxn04782 | 3-Oxopropanoate + H+ <=> CO2 + Acetaldehyde | cytosol | 4.1.1.- | - | -

Genes: con:TQ29_04800, gva:HMPREF0424_0254, gvg:HMPREF0421_20841